A KEGG organism pathway
Organism: Agromyces archimandritae (Prokaryotes > Bacteria > Actinomycetota > Agromyces)
Projected from a reference pathway through KEGG orthologs, so not all of it need apply to this organism.

## Reaction sequence 1 (genes listed for only part of it)
1) L-Leucine <=> 4-Methyl-2-oxopentanoate. L-Leucine + 2-Oxoglutarate <=> 4-Methyl-2-oxopentanoate + L-Glutamate (R01090, EC 2.6.1.42). Catalysed by branched-chain amino acid aminotransferase: G127AT_13960.
2) 4-Methyl-2-oxopentanoate + Enzyme N6-(lipoyl)lysine => [Dihydrolipoyllysine-residue (2-methylpropanoyl)transferase] S-(3-methylbutanoyl)dihydrolipoyllysine. 4-Methyl-2-oxopentanoate + Thiamin diphosphate <=> 3-Methyl-1-hydroxybutyl-ThPP + CO2 (R07601, EC 1.2.4.4). Catalysed by 2-oxoisovalerate dehydrogenase E1 component subunit alpha: pdhA (G127AT_00115), pdhA (G127AT_02065), G127AT_07930; 2-oxoisovalerate dehydrogenase E1 component subunit beta: G127AT_00110, G127AT_02060, G127AT_07935. Then: 3-Methyl-1-hydroxybutyl-ThPP + Enzyme N6-(lipoyl)lysine <=> [Dihydrolipoyllysine-residue (2-methylpropanoyl)transferase] S-(3-methylbutanoyl)dihydrolipoyllysine + Thiamin diphosphate (R07602, EC 1.2.4.4). Catalysed by 2-oxoisovalerate dehydrogenase E1 component subunit alpha: pdhA, G127AT_07930; 2-oxoisovalerate dehydrogenase E1 component subunit beta: G127AT_00110, G127AT_02060, G127AT_07935.
3) [Dihydrolipoyllysine-residue (2-methylpropanoyl)transferase] S-(3-methylbutanoyl)dihydrolipoyllysine => 3-Methylbutanoyl-CoA + Enzyme N6-(dihydrolipoyl)lysine. 3-Methylbutanoyl-CoA + Enzyme N6-(dihydrolipoyl)lysine <=> CoA + [Dihydrolipoyllysine-residue (2-methylpropanoyl)transferase] S-(3-methylbutanoyl)dihydrolipoyllysine (R04097, EC 2.3.1.168). Catalysed by 2-oxoisovalerate dehydrogenase E2 component (dihydrolipoyl transacylase): G127AT_00105, G127AT_02055.
4) Enzyme N6-(dihydrolipoyl)lysine => Enzyme N6-(lipoyl)lysine. Enzyme N6-(dihydrolipoyl)lysine + NAD+ <=> Enzyme N6-(lipoyl)lysine + NADH + H+ (R07618, EC 1.8.1.4). Catalysed by dihydrolipoyl dehydrogenase: lpdA (G127AT_00610), lpdA (G127AT_06475).
5) From the product of step 3: 3-Methylbutanoyl-CoA => 3-Methylcrotonyl-CoA. 3-Methylbutanoyl-CoA + FAD <=> 3-Methylcrotonyl-CoA + FADH2 (R04095, EC 1.3.8.7). Catalysed by acyl-CoA dehydrogenase: G127AT_07380, G127AT_07510, G127AT_10730, G127AT_04285.
6) 3-Methylcrotonyl-CoA => 3-Methylglutaconyl-CoA. ATP + 3-Methylcrotonyl-CoA + HCO3- <=> ADP + Orthophosphate + 3-Methylglutaconyl-CoA (R04138, EC 6.4.1.4). Catalysed by 3-methylcrotonyl-CoA carboxylase alpha subunit: G127AT_02035; 3-methylcrotonyl-CoA carboxylase beta subunit: G127AT_02040.
7) 3-Methylglutaconyl-CoA <=> (S)-3-Hydroxy-3-methylglutaryl-CoA. Reaction R02085. No gene is listed for this step.
8) (S)-3-Hydroxy-3-methylglutaryl-CoA => Acetoacetate. Reaction R01360. No gene is listed for this step.

## Further reactions
- Propanoyl-CoA => (S)-Methylmalonyl-CoA. ATP + Propanoyl-CoA + HCO3- <=> ADP + Orthophosphate + (S)-Methylmalonyl-CoA (R01859, EC 6.4.1.3). Catalysed by acetyl-CoA/propionyl-CoA/long-chain acyl-CoA carboxylase, biotin carboxylase, biotin carboxyl carrier protein: G127AT_03515, G127AT_13950; propionyl-CoA/long-chain acyl-CoA carboxylase carboxyl transferase subunit: G127AT_03455.
- L-Leucine <=> 4-Methyl-2-oxopentanoate. L-Leucine + H2O + NAD+ <=> 4-Methyl-2-oxopentanoate + Ammonia + NADH + H+ (R01088, EC 1.4.1.9). Catalysed by leucine dehydrogenase: G127AT_11430.
- 3-Methyl-2-oxobutanoic acid + Thiamin diphosphate => 2-Methyl-1-hydroxypropyl-ThPP. 3-Methyl-2-oxobutanoic acid + Thiamin diphosphate <=> 2-Methyl-1-hydroxypropyl-ThPP + CO2 (R07599, EC 1.2.4.4). Catalysed by 2-oxoisovalerate dehydrogenase E1 component subunit alpha: pdhA, G127AT_07930; 2-oxoisovalerate dehydrogenase E1 component subunit beta: G127AT_00110, G127AT_02060, G127AT_07935.
- 2-Methyl-1-hydroxypropyl-ThPP + Enzyme N6-(lipoyl)lysine <=> [Dihydrolipoyllysine-residue (2-methylpropanoyl)transferase] S-(2-methylpropanoyl)dihydrolipoyllysine + Thiamin diphosphate (R07600, EC 1.2.4.4). Catalysed by 2-oxoisovalerate dehydrogenase E1 component subunit alpha: pdhA, G127AT_07930; 2-oxoisovalerate dehydrogenase E1 component subunit beta: G127AT_00110, G127AT_02060, G127AT_07935.
- (S)-3-Methyl-2-oxopentanoic acid + Thiamin diphosphate => 2-Methyl-1-hydroxybutyl-ThPP. (S)-3-Methyl-2-oxopentanoic acid + Thiamin diphosphate <=> 2-Methyl-1-hydroxybutyl-ThPP + CO2 (R07603, EC 1.2.4.4). Catalysed by 2-oxoisovalerate dehydrogenase E1 component subunit alpha: pdhA, G127AT_07930; 2-oxoisovalerate dehydrogenase E1 component subunit beta: G127AT_00110, G127AT_02060, G127AT_07935.
- Enzyme N6-(lipoyl)lysine + 2-Methyl-1-hydroxybutyl-ThPP => [Dihydrolipoyllysine-residue (2-methylpropanoyl)transferase] S-(2-methylbutanoyl)dihydrolipoyllysine + Thiamin diphosphate. 2-Methyl-1-hydroxybutyl-ThPP + Enzyme N6-(lipoyl)lysine <=> [Dihydrolipoyllysine-residue (2-methylpropanoyl)transferase] S-(2-methylbutanoyl)dihydrolipoyllysine + Thiamin diphosphate (R07604, EC 1.2.4.4). Catalysed by 2-oxoisovalerate dehydrogenase E1 component subunit alpha: pdhA, G127AT_07930; 2-oxoisovalerate dehydrogenase E1 component subunit beta: G127AT_00110, G127AT_02060, G127AT_07935.
- [Dihydrolipoyllysine-residue (2-methylpropanoyl)transferase] S-(2-methylbutanoyl)dihydrolipoyllysine => (S)-2-Methylbutanoyl-CoA + Enzyme N6-(dihydrolipoyl)lysine. (S)-2-Methylbutanoyl-CoA + Enzyme N6-(dihydrolipoyl)lysine <=> CoA + [Dihydrolipoyllysine-residue (2-methylpropanoyl)transferase] S-(2-methylbutanoyl)dihydrolipoyllysine (R03174, EC 2.3.1.168). Catalysed by 2-oxoisovalerate dehydrogenase E2 component (dihydrolipoyl transacylase): G127AT_00105, G127AT_02055.
- (S)-2-Methylbutanoyl-CoA => 2-Methylbut-2-enoyl-CoA. (S)-2-Methylbutanoyl-CoA + Acceptor <=> 2-Methylbut-2-enoyl-CoA + Reduced acceptor (R03172, EC 1.3.8.5, 1.3.8.7). Catalysed by acyl-CoA dehydrogenase: G127AT_07380, G127AT_07510, G127AT_10730, G127AT_04285; short-chain 2-methylacyl-CoA dehydrogenase: G127AT_02030.
- 2-Methylbut-2-enoyl-CoA => (2S,3S)-3-Hydroxy-2-methylbutanoyl-CoA. (2S,3S)-3-Hydroxy-2-methylbutanoyl-CoA <=> 2-Methylbut-2-enoyl-CoA + H2O (R04204, EC 4.2.1.17). Catalysed by 3-hydroxyacyl-CoA dehydrogenase / enoyl-CoA hydratase / 3-hydroxybutyryl-CoA epimerase: G127AT_10745.
- (2S,3S)-3-Hydroxy-2-methylbutanoyl-CoA <=> 2-Methylacetoacetyl-CoA. (2S,3S)-3-Hydroxy-2-methylbutanoyl-CoA + NAD+ <=> 2-Methylacetoacetyl-CoA + NADH + H+ (R04203, EC 1.1.1.35). Catalysed by 3-hydroxyacyl-CoA dehydrogenase: G127AT_06120; 3-hydroxyacyl-CoA dehydrogenase / enoyl-CoA hydratase / 3-hydroxybutyryl-CoA epimerase: G127AT_10745.
- 2-Methylacetoacetyl-CoA => Propanoyl-CoA + Acetyl-CoA. Propanoyl-CoA + Acetyl-CoA <=> CoA + 2-Methylacetoacetyl-CoA (R00927, EC 2.3.1.16). Catalysed by acetyl-CoA acyltransferase: G127AT_03750, G127AT_15180.
- Acetyl-CoA <=> Acetoacetyl-CoA. 2 Acetyl-CoA <=> CoA + Acetoacetyl-CoA (R00238, EC 2.3.1.16, 2.3.1.9). Catalysed by acetyl-CoA C-acetyltransferase: G127AT_02490, G127AT_07410, G127AT_10740; acetyl-CoA acyltransferase: G127AT_03750, G127AT_15180.
- [Dihydrolipoyllysine-residue (2-methylpropanoyl)transferase] S-(2-methylpropanoyl)dihydrolipoyllysine => 2-Methylpropanoyl-CoA + Enzyme N6-(dihydrolipoyl)lysine. 2-Methylpropanoyl-CoA + Enzyme N6-(dihydrolipoyl)lysine <=> CoA + [Dihydrolipoyllysine-residue (2-methylpropanoyl)transferase] S-(2-methylpropanoyl)dihydrolipoyllysine (R02662, EC 2.3.1.168). Catalysed by 2-oxoisovalerate dehydrogenase E2 component (dihydrolipoyl transacylase): G127AT_00105, G127AT_02055.
- 2-Methylpropanoyl-CoA => 2-Methylprop-2-enoyl-CoA. 2-Methylpropanoyl-CoA + Acceptor <=> 2-Methylprop-2-enoyl-CoA + Reduced acceptor (R02661, EC 1.3.8.5, 1.3.8.7). Catalysed by acyl-CoA dehydrogenase: G127AT_07380, G127AT_07510, G127AT_10730, G127AT_04285; short-chain 2-methylacyl-CoA dehydrogenase: G127AT_02030.
- 2-Methylprop-2-enoyl-CoA => (S)-3-Hydroxyisobutyryl-CoA. 2-Methylprop-2-enoyl-CoA + H2O <=> (S)-3-Hydroxyisobutyryl-CoA (R04224, EC 4.2.1.17). Catalysed by 3-hydroxyacyl-CoA dehydrogenase / enoyl-CoA hydratase / 3-hydroxybutyryl-CoA epimerase: G127AT_10745.
- (S)-3-Hydroxyisobutyrate <=> (S)-Methylmalonate semialdehyde. (S)-3-Hydroxyisobutyrate + NAD+ <=> (S)-Methylmalonate semialdehyde + NADH + H+ (R05066, EC 1.1.1.31). Catalysed by 3-hydroxyisobutyrate dehydrogenase: G127AT_07150, G127AT_07365.
- (S)-Methylmalonate semialdehyde => Methylmalonate. (S)-Methylmalonate semialdehyde + NAD+ + H2O <=> Methylmalonate + NADH + H+ (R03869, EC 1.2.1.3). Catalysed by aldehyde dehydrogenase (NAD+): G127AT_02330.
- 3-Methylcrotonyl-CoA <=> 3-Hydroxyisovaleryl-CoA. 3-Hydroxyisovaleryl-CoA <=> 3-Methylcrotonyl-CoA + H2O (R04137, EC 4.2.1.17). Catalysed by 3-hydroxyacyl-CoA dehydrogenase / enoyl-CoA hydratase / 3-hydroxybutyryl-CoA epimerase: G127AT_10745.
- Acetoacetate <=> Acetoacetyl-CoA. Succinyl-CoA + Acetoacetate <=> Succinate + Acetoacetyl-CoA (R00410, EC 2.8.3.5). Catalysed by 3-oxoacid CoA-transferase subunit A: G127AT_02440; 3-oxoacid CoA-transferase subunit B: G127AT_02435.
- L-Valine <=> 3-Methyl-2-oxobutanoic acid. L-Valine + 2-Oxoglutarate <=> 3-Methyl-2-oxobutanoic acid + L-Glutamate (R01214, EC 2.6.1.42). Catalysed by branched-chain amino acid aminotransferase: G127AT_13960.
- L-Valine <=> 3-Methyl-2-oxobutanoic acid. L-Valine + H2O + NAD+ <=> 3-Methyl-2-oxobutanoic acid + Ammonia + NADH + H+ (R01434, EC 1.4.1.9). Catalysed by leucine dehydrogenase: G127AT_11430.
- 2-Methyl-3-oxopropanoate => Propanoyl-CoA. 2-Methyl-3-oxopropanoate + CoA + NAD+ <=> Propanoyl-CoA + CO2 + NADH + H+ (R00922, EC 1.2.1.27). Catalysed by malonate-semialdehyde dehydrogenase (acetylating) / methylmalonate-semialdehyde dehydrogenase: G127AT_07145.
- L-Isoleucine <=> (S)-3-Methyl-2-oxopentanoic acid. L-Isoleucine + 2-Oxoglutarate <=> (S)-3-Methyl-2-oxopentanoic acid + L-Glutamate (R02199, EC 2.6.1.42). Catalysed by branched-chain amino acid aminotransferase: G127AT_13960.
- L-3-Aminoisobutanoate <=> (S)-Methylmalonate semialdehyde. L-3-Aminoisobutanoate + 2-Oxoglutarate <=> (S)-Methylmalonate semialdehyde + L-Glutamate (R04188, EC 2.6.1.22). Catalysed by 4-aminobutyrate aminotransferase / (S)-3-amino-2-methylpropionate transaminase / 5-aminovalerate transaminase: gabT (G127AT_02555), G127AT_03710.

Name of this pathway: Valine, leucine and isoleucine degradation - Agromyces archimandritae
KEGG pathway aarc00280
Class: Metabolism > Amino acid metabolism
